Organism: Actinidia chinensis
Source: MapMan bin assignment (PLAZA 5.0)

Genes assigned to this bin (1):
- Actinidia00415

MapMan bin: Protein biosynthesis > ribosome biogenesis > rRNA biosynthesis > ITS1 rRNA removal > pre-rRNA cleavage factor (SLX9)
Identifier: 17.1.1.8.2
Parent bin: Protein biosynthesis > ribosome biogenesis > rRNA biosynthesis > ITS1 rRNA removal
